A KEGG organism pathway
Organism: Rhodomicrobium vannielii (Prokaryotes > Bacteria > Alphaproteobacteria > Rhodomicrobium)
Genes are placed on KEGG's reference pathway by orthology. The organism may not use every step.

## Reaction sequence 1 (genes listed for only part of it)
1. D-Erythrose 4-phosphate <=> 4-Phospho-D-erythronate. Reaction R01825. No gene is listed for this step.
2. 4-Phospho-D-erythronate <=> 2-Oxo-3-hydroxy-4-phosphobutanoate. Reaction R04210. No gene is listed for this step.
3. 2-Oxo-3-hydroxy-4-phosphobutanoate <=> O-Phospho-4-hydroxy-L-threonine. O-Phospho-4-hydroxy-L-threonine + 2-Oxoglutarate <=> 2-Oxo-3-hydroxy-4-phosphobutanoate + L-Glutamate (R05085, EC 2.6.1.52). Catalysed by phosphoserine aminotransferase: Rvan_2956.
4. O-Phospho-4-hydroxy-L-threonine => 2-Amino-3-oxo-4-phosphonooxybutyrate. O-Phospho-4-hydroxy-L-threonine + NAD+ <=> 2-Amino-3-oxo-4-phosphonooxybutyrate + NADH + H+ (R05681, EC 1.1.1.262). Catalysed by 4-hydroxythreonine-4-phosphate dehydrogenase: Rvan_0881.
5. 2-Amino-3-oxo-4-phosphonooxybutyrate => 3-Amino-2-oxopropyl phosphate. 2-Amino-3-oxo-4-phosphonooxybutyrate <=> 3-Amino-2-oxopropyl phosphate + CO2 (R07406, EC 1.1.1.262). Catalysed by 4-hydroxythreonine-4-phosphate dehydrogenase: Rvan_0881.
6. 3-Amino-2-oxopropyl phosphate => Pyridoxine phosphate. 3-Amino-2-oxopropyl phosphate + 1-Deoxy-D-xylulose 5-phosphate <=> Pyridoxine phosphate + Orthophosphate + 2 H2O (R05838, EC 2.6.99.2). Catalysed by pyridoxine 5-phosphate synthase: Rvan_2266.
7. Pyridoxine phosphate => Pyridoxal phosphate. Pyridoxine phosphate + Oxygen <=> Hydrogen peroxide + Pyridoxal phosphate (R00278, EC 1.4.3.5). Catalysed by pyridoxamine 5'-phosphate oxidase: Rvan_0454.

## Further reactions
- O-Phospho-4-hydroxy-L-threonine => 4-Hydroxy-L-threonine. O-Phospho-4-hydroxy-L-threonine + H2O <=> 4-Hydroxy-L-threonine + Orthophosphate (R05086, EC 4.2.3.1). Catalysed by threonine synthase: Rvan_1741.
- Pyridoxine <=> Pyridoxal. Pyridoxine + NADP+ <=> Pyridoxal + NADPH + H+ (R01708, EC 1.1.1.65). Catalysed by pyridoxine 4-dehydrogenase: Rvan_2173.
- Pyridoxal => Pyridoxal phosphate. ATP + Pyridoxal <=> ADP + Pyridoxal phosphate (R00174, EC 2.7.1.35). Catalysed by pyridoxine kinase: Rvan_2179.
- Pyridoxine <=> Pyridoxal. Pyridoxine + Oxygen <=> Pyridoxal + Hydrogen peroxide (R01711, EC 1.4.3.5). Catalysed by pyridoxamine 5'-phosphate oxidase: Rvan_0454.
- Pyridoxine => Pyridoxine phosphate. ATP + Pyridoxine <=> ADP + Pyridoxine phosphate (R01909, EC 2.7.1.35). Catalysed by pyridoxine kinase: Rvan_2179.
- Pyridoxamine phosphate => Pyridoxal phosphate. Pyridoxamine phosphate + H2O + Oxygen <=> Pyridoxal phosphate + Ammonia + Hydrogen peroxide (R00277, EC 1.4.3.5). Catalysed by pyridoxamine 5'-phosphate oxidase: Rvan_0454.
- Pyridoxamine <=> Pyridoxal. Pyridoxamine + H2O + Oxygen <=> Pyridoxal + Ammonia + Hydrogen peroxide (R01710, EC 1.4.3.5). Catalysed by pyridoxamine 5'-phosphate oxidase: Rvan_0454.
- Pyridoxamine => Pyridoxamine phosphate. ATP + Pyridoxamine <=> ADP + Pyridoxamine phosphate (R02493, EC 2.7.1.35). Catalysed by pyridoxine kinase: Rvan_2179.

Name of this pathway: Vitamin B6 metabolism - Rhodomicrobium vannielii
KEGG pathway rva00750
Class: Metabolism > Metabolism of cofactors and vitamins
